Transport, extracellular in Thermoflavimicrobium dichotomicum DSM 44778
Subsystem of EMBL GEMs Thermoflavimicrobium dichotomicum DSM 44778, a genome-scale metabolic model of Thermoflavimicrobium dichotomicum DSM 44778. It holds 35 reactions and 24 genes.
The model file names no subsystems; reactions are grouped by the subsystem or pathway that their identifiers have in BiGG, VMH, KEGG or MetaCyc, so a group may be only a fragment of its pathway.

1. 4 aminobutyrate reversible transport in via proton symport (ABUTt2r)
   4-Aminobutanoate [extracellular space] + H+ [extracellular space] <-> 4-Aminobutanoate [cytosol] + H+ [cytosol]
   Genes: WP_093230347.1

2. Acetoacetate transport via proton symport (ACACt2)
   Acetoacetate [extracellular space] + H+ [extracellular space] <-> Acetoacetate [cytosol] + H+ [cytosol]
   Genes: WP_093231048.1

3. Acetaldehyde reversible transport (ACALDt)
   Acetaldehyde [extracellular space] <-> Acetaldehyde [cytosol]
   Genes: none (spontaneous)

4. L arganine reversible transport via proton symport (ARGt2r)
   L-Arginine [extracellular space] + H+ [extracellular space] -> L-Arginine [cytosol] + H+ [cytosol]
   Genes: WP_093230059.1 or WP_093230345.1 or WP_093230923.1

5. Butyrate transport via proton symport, reversible (BUTt2r)
   Butyrate (n-C4:0) [extracellular space] + H+ [extracellular space] <-> Butyrate (n-C4:0) [cytosol] + H+ [cytosol]
   Genes: WP_093231048.1

6. Benzoate transport (diffusion) (BZt)
   Benzoate [extracellular space] <-> Benzoate [cytosol]
   Genes: none (spontaneous)

7. Lysine/Cadaverine antiporter (CADVt)
   1,5-Diaminopentane [cytosol] + H+ [extracellular space] + L-Lysine [extracellular space] -> H+ [cytosol] + L-Lysine [cytosol] + 1,5-Diaminopentane [extracellular space]

8. Citrate reversible transport via symport (CITt2r)
   Citrate [extracellular space] + H+ [extracellular space] -> Citrate [cytosol] + H+ [cytosol]
   Genes: WP_093228571.1

9. CO2 transporter via diffusion (CO2t)
   CO2 [extracellular space] <-> CO2 [cytosol]
   Genes: none (spontaneous)

10. D lactate transport via proton symport (D_LACt2)
   H+ [extracellular space] + D-Lactate [extracellular space] <-> H+ [cytosol] + D-Lactate [cytosol]
   Genes: WP_093230458.1

11. Deoxyribose transport via ABC system (DRIBabc)
   ATP [cytosol] + H2O [cytosol] + Deoxyribose [extracellular space] -> ADP [cytosol] + H+ [cytosol] + Phosphate [cytosol] + Deoxyribose [cytosol]

12. Ethanolamine transport via diffusion  extracellular (ETHAt)
   Ethanolamine [extracellular space] <-> Ethanolamine [cytosol]

13. Glycolate transport via proton symport, reversible (GLYCLTt2r)
   Glycolate [extracellular space] + H+ [extracellular space] <-> Glycolate [cytosol] + H+ [cytosol]
   Genes: WP_093230458.1

14. Glycerol transport via channel (GLYCt)
   Glycerol [cytosol] <-> Glycerol [extracellular space]
   Genes: WP_093231779.1

15. Glycine reversible transport via proton symport (GLYt2r)
   Glycine [extracellular space] + H+ [extracellular space] <-> Glycine [cytosol] + H+ [cytosol]
   Genes: WP_093230347.1 or WP_093231781.1

16. Guanine reversible transport via proton symport (GUAt2r)
   Guanine [extracellular space] + H+ [extracellular space] -> Guanine [cytosol] + H+ [cytosol]
   Genes: WP_093230290.1 or WP_093231278.1

17. H2O transport via diffusion (H2Ot)
   H2O [extracellular space] <-> H2O [cytosol]
   Genes: none (spontaneous)

18. H2St
   Hydrogen sulfide [extracellular space] <-> Hydrogen sulfide [cytosol]
   Genes: none (spontaneous)

19. Hypoxanthine reversible transport via proton symport (HXANt2r)
   H+ [extracellular space] + Hypoxanthine [extracellular space] -> H+ [cytosol] + Hypoxanthine [cytosol]
   Genes: WP_093230290.1 or WP_093231278.1

20. Indole transport via proton symport, reversible (INDOLEt2r)
   H+ [extracellular space] + Indole [extracellular space] <-> H+ [cytosol] + Indole [cytosol]

21. L lactate reversible transport via proton symport (L_LACt2r)
   H+ [extracellular space] + L-Lactate [extracellular space] <-> H+ [cytosol] + L-Lactate [cytosol]
   Genes: WP_093228352.1 or WP_093230458.1

22. L lysine reversible transport via proton symport (LYSt2r)
   H+ [extracellular space] + L-Lysine [extracellular space] -> H+ [cytosol] + L-Lysine [cytosol]
   Genes: WP_093230998.1

23. Ammonia reversible transport (NH4t)
   Ammonium [extracellular space] <-> Ammonium [cytosol]
   Genes: WP_093231559.1 (can also be spontaneous)

24. NMN permease (NMNP)
   NMN [extracellular space] -> NMN [cytosol]
   Genes: WP_093230703.1

25. NO transport (diffusion) (NOt)
   Nitric oxide [extracellular space] <-> Nitric oxide [cytosol]

26. O2 transport  diffusion (O2t)
   O2 [extracellular space] <-> O2 [cytosol]
   Genes: none (spontaneous)

27. Phosphate reversible transport via symport (PIt2r)
   H+ [extracellular space] + Phosphate [extracellular space] <-> H+ [cytosol] + Phosphate [cytosol]
   Genes: WP_093228342.1

28. Pantothenate reversible transport via proton symport (PNTOt2)
   H+ [extracellular space] + (R)-Pantothenate [extracellular space] <-> H+ [cytosol] + (R)-Pantothenate [cytosol]
   Genes: WP_093230582.1

29. Pantothenate sodium symporter (PNTOt4)
   Sodium [extracellular space] + (R)-Pantothenate [extracellular space] <-> Sodium [cytosol] + (R)-Pantothenate [cytosol]
   Genes: WP_093229428.1

30. L proline reversible transport via proton symport (PROt2r)
   H+ [extracellular space] + L-Proline [extracellular space] <-> H+ [cytosol] + L-Proline [cytosol]
   Genes: WP_093231169.1 or WP_093231487.1 or WP_093231582.1 or WP_093231781.1

31. Na+/Proline-L symporter (PROt4)
   Sodium [extracellular space] + L-Proline [extracellular space] -> Sodium [cytosol] + L-Proline [cytosol]
   Genes: WP_093229428.1

32. Putrescine/ornithine antiporter (PTRCORNt7)
   Ornithine [cytosol] + Putrescine [extracellular space] <-> Putrescine [cytosol] + Ornithine [extracellular space]
   Genes: WP_093227064.1

33. Spermidine transport out via proton antiport (SPMDt3)
   Spermidine [cytosol] + H+ [extracellular space] -> H+ [cytosol] + Spermidine [extracellular space]
   Genes: WP_093230568.1

34. Succinate transport via proton symport (SUCCt2r)
   H+ [extracellular space] + Succinate [extracellular space] <-> H+ [cytosol] + Succinate [cytosol]
   Genes: WP_093231421.1

35. Thiamine transport in via proton symport (THMt2)
   H+ [extracellular space] + Thiamin [extracellular space] -> H+ [cytosol] + Thiamin [cytosol]

Genes: WP_093230347.1, WP_093231048.1, WP_093230059.1, WP_093230345.1, WP_093230923.1, WP_093228571.1, WP_093230458.1, WP_093231779.1, WP_093231781.1, WP_093230290.1, WP_093231278.1, WP_093228352.1, WP_093230998.1, WP_093231559.1, WP_093230703.1, WP_093228342.1, WP_093230582.1, WP_093229428.1, WP_093231169.1, WP_093231487.1, WP_093231582.1, WP_093227064.1, WP_093230568.1, WP_093231421.1